Pathway: Ubiquinone and other terpenoid-quinone biosynthesis - Acinetobacter bereziniae
KEGG pathway aber00130
Organism: Acinetobacter bereziniae (Prokaryotes > Bacteria > other Gammaproteobacteria > Acinetobacter)
The steps and any description are KEGG's general ones. This genome's genes are matched to them by orthology.
Class: Metabolism > Metabolism of cofactors and vitamins

Ubiquinone (UQ), also called coenzyme Q, and plastoquinone (PQ) are electron carriers in oxidative phosphorylation and photosynthesis, respectively. The quinoid nucleus of ubiquinone is derived from the shikimate pathway; 4-hydroxybenzoate is directly formed from chorismate in bacteria, while it can be formed from either chorismate or tyrosine in yeast. The following biosynthesis of terpenoid moiety involves reactions of prenylation, decarboxylation, and three hydroxylations alternating with three methylations. The order of these reactions are somewhat different between bacteria and yeast. Phylloquinone (vitamin K1), menaquinone (vitamin K2), and tocopherol (vitamin E) are fat-soluble vitamins. Phylloquinone is a compound present in all photosynthetic plants serving as a cofactor for photosystem I-mediated electron transport. Menaquinone is an obligatory component of the electron-transfer pathway in bacteria.

Ubiquinone biosynthesis, prokaryotes, chorismate (+ polyprenyl-PP) => ubiquinol (module M00117, partly present)
1. Chorismate <=> 4-Hydroxybenzoate. 4-Hydroxybenzoate + Pyruvate <=> Chorismate (R01302, EC 4.1.3.40). Catalysed by chorismate lyase: BSR55_06890.
2. 4-Hydroxybenzoate + all-trans-Polyprenyl diphosphate => 4-Hydroxy-3-polyprenylbenzoate. all-trans-Polyprenyl diphosphate + 4-Hydroxybenzoate <=> 4-Hydroxy-3-polyprenylbenzoate + Diphosphate (R05000, EC 2.5.1.39). Catalysed by 4-hydroxybenzoate polyprenyltransferase: BSR55_06895.
3. 4-Hydroxy-3-polyprenylbenzoate => 2-Polyprenylphenol. Reaction R04985. No gene is listed for this step.
4. 2-Polyprenylphenol => 2-Polyprenyl-6-hydroxyphenol. 2-Polyprenylphenol + NADPH + H+ + Oxygen <=> 2-Polyprenyl-6-hydroxyphenol + NADP+ + H2O (R08768, EC 1.14.13.240). Catalysed by 2-polyprenylphenol 6-hydroxylase: BSR55_06350.
5. 2-Polyprenyl-6-hydroxyphenol => 2-Polyprenyl-6-methoxyphenol. 2-Polyprenyl-6-hydroxyphenol + S-Adenosyl-L-methionine <=> 2-Polyprenyl-6-methoxyphenol + S-Adenosyl-L-homocysteine (R08769, EC 2.1.1.222). Catalysed by 2-polyprenyl-6-hydroxyphenyl methylase / 3-demethylubiquinone-9 3-methyltransferase: BSR55_00280.
6. 2-Polyprenyl-6-methoxyphenol => 2-Methoxy-6-all-trans-polyprenyl-1,4-benzoquinol. 2-Polyprenyl-6-methoxyphenol + Oxygen <=> 2-Methoxy-6-all-trans-polyprenyl-1,4-benzoquinol + H2O (R12658, EC 1.14.13.-). Catalysed by 2-octaprenyl-6-methoxyphenol hydroxylase: BSR55_06345.
7. 2-Methoxy-6-all-trans-polyprenyl-1,4-benzoquinol => 5-Methoxy-2-methyl-3-(all-trans-polyprenyl)benzene-1,4-diol. S-Adenosyl-L-methionine + 2-Methoxy-6-all-trans-polyprenyl-1,4-benzoquinol <=> S-Adenosyl-L-homocysteine + 5-Methoxy-2-methyl-3-(all-trans-polyprenyl)benzene-1,4-diol (R09737, EC 2.1.1.201). Catalysed by demethylmenaquinone methyltransferase / 2-methoxy-6-polyprenyl-1,4-benzoquinol methylase: BSR55_01765.
8. 5-Methoxy-2-methyl-3-(all-trans-polyprenyl)benzene-1,4-diol => 3-Demethylubiquinol. 5-Methoxy-2-methyl-3-(all-trans-polyprenyl)benzene-1,4-diol + Reduced acceptor + Oxygen <=> 3-Demethylubiquinol + Acceptor + H2O (R12067, EC 1.14.99.60). Catalysed by 3-demethoxyubiquinol 3-hydroxylase: BSR55_08930.
9. 3-Demethylubiquinol => Ubiquinol. S-Adenosyl-L-methionine + 3-Demethylubiquinol <=> S-Adenosyl-L-homocysteine + Ubiquinol (R12657, EC 2.1.1.64). Catalysed by 2-polyprenyl-6-hydroxyphenyl methylase / 3-demethylubiquinone-9 3-methyltransferase: BSR55_00280.

Further reactions
- Demethylmenaquinol => Menaquinol. Demethylmenaquinol + S-Adenosyl-L-methionine <=> Menaquinol + S-Adenosyl-L-homocysteine (R09736, EC 2.1.1.163). Catalysed by demethylmenaquinone methyltransferase / 2-methoxy-6-polyprenyl-1,4-benzoquinol methylase: BSR55_01765.
- Phylloquinone => Phylloquinol. Phylloquinone + NADH + H+ <=> Phylloquinol + NAD+ (R03816, EC 1.6.5.2). Catalysed by NAD(P)H dehydrogenase (quinone): BSR55_19590, BSR55_12030; NAD(P)H dehydrogenase (quinone): BSR55_02600, BSR55_04985, BSR55_05160; NAD(P)H dehydrogenase (quinone): BSR55_08295.
- Links 2-Polyprenyl-3-methyl-6-methoxy-1,4-benzoquinone and 2-Polyprenyl-3-methyl-5-hydroxy-6-methoxy-1,4-benzoquinone. 2-Polyprenyl-3-methyl-6-methoxy-1,4-benzoquinone + Reduced acceptor + Oxygen <=> 2-Polyprenyl-3-methyl-5-hydroxy-6-methoxy-1,4-benzoquinone + Acceptor + H2O (R08775, EC 1.14.13.-). Catalysed by 3-demethoxyubiquinol 3-hydroxylase: BSR55_08930.
- Menaquinone => Menaquinol. Menaquinone + H+ + NADH <=> Menaquinol + NAD+ (R02964, EC 1.6.5.2). Catalysed by NAD(P)H dehydrogenase (quinone): BSR55_19590, BSR55_12030; NAD(P)H dehydrogenase (quinone): BSR55_02600, BSR55_04985, BSR55_05160; NAD(P)H dehydrogenase (quinone): BSR55_08295.
- 3-(4-Hydroxyphenyl)pyruvate => Homogentisate. 3-(4-Hydroxyphenyl)pyruvate + Oxygen <=> Homogentisate + CO2 (R02521, EC 1.13.11.27). Catalysed by 4-hydroxyphenylpyruvate dioxygenase: BSR55_15695.
- 2-Polyprenyl-6-methoxyphenol + Oxygen <=> 2-Polyprenyl-6-methoxy-1,4-benzoquinone + H2O (R08773, EC 1.14.13.-). Catalysed by 2-octaprenyl-6-methoxyphenol hydroxylase: BSR55_06345.
- 2-Polyprenyl-6-methoxy-1,4-benzoquinone + S-Adenosyl-L-methionine <=> 2-Polyprenyl-3-methyl-6-methoxy-1,4-benzoquinone + S-Adenosyl-L-homocysteine (R08774). Catalysed by demethylmenaquinone methyltransferase / 2-methoxy-6-polyprenyl-1,4-benzoquinol methylase: BSR55_01765.

Compounds on the reference map, across all species
L-Tyrosine; 4-Hydroxybenzoate; p-Coumaroyl-CoA; Chorismate; Geranyl diphosphate; Geranylgeranyl diphosphate; Ubiquinol; trans-Cinnamate; Homogentisate; 4-Coumarate; Menaquinone; Isochorismate; 3-(4-Hydroxyphenyl)pyruvate; Phylloquinone; alpha-Tocopherol; gamma-Tocopherol; 2-Succinylbenzoate; 4-Hydroxybenzoyl-CoA; 2-Succinylbenzoyl-CoA; Phylloquinol; 1,4-Dihydroxy-2-naphthoate; (R)-3-(4-Hydroxyphenyl)lactate; 4-(beta-D-Glucosyloxy)benzoate; all-trans-Nonaprenyl diphosphate; Phytyl diphosphate; 2-Polyprenylphenol; (1R,6R)-6-Hydroxy-2-succinylcyclohexa-2,4-diene-1-carboxylate; Menaquinol; all-trans-Polyprenyl diphosphate; 4-Hydroxy-3-polyprenylbenzoate; Vitamin K1 epoxide; Spirodilactone; Geranylhydroquinone; 2-Phytyl-1,4-naphthoquinone; delta-Tocopherol; beta-Tocopherol; alpha-Tocotrienol; beta-Tocotrienol; gamma-Tocotrienol; delta-Tocotrienol; 1,4-Dihydroxy-2-naphthoyl-CoA; 2-Methyl-6-phytylquinol; 2,3-Dimethyl-5-phytylquinol; 2-Succinyl-5-enolpyruvyl-6-hydroxy-3-cyclohexene-1-carboxylate; Plastoquinol-9; Futalosine; Dehypoxanthine futalosine; Cyclic dehypoxanthine futalosine; 1,4-Dihydroxy-6-naphthoate; Shikonin; 2-Polyprenyl-6-hydroxyphenol; 2-Polyprenyl-6-methoxyphenol; 3,4-Dihydroxy-5-polyprenylbenzoate; 3-Methoxy-4-hydroxy-5-polyprenylbenzoate; 2-Methyl-6-solanyl-1,4-benzoquinol; Geranyl-hydroxybenzoate; 3''-Hydroxy-geranylhydroquinone; Deoxyshikonin; Dihydroechinofuran; Dihydroshikonofuran; Demethylmenaquinol; 2-Methoxy-6-all-trans-polyprenyl-1,4-benzoquinol; 5-Methoxy-2-methyl-3-(all-trans-polyprenyl)benzene-1,4-diol; 2,3-Epoxymenaquinone; 6-Geranylgeranyl-2-methylbenzene-1,4-diol; 6-Geranylgeranyl-2,3-dimethylbenzene-1,4-diol; 3-[(1-Carboxyvinyl)oxy]benzoate; 6-Amino-6-deoxyfutalosine; Demethylphylloquinol; 3-Demethylubiquinol; 2-Carboxy-1,4-naphthoquinone

Related pathways
- Oxidative phosphorylation; Phenylalanine, tyrosine and tryptophan biosynthesis; Terpenoid backbone biosynthesis
